# Naphthalene degradation - Cupriavidus taiwanensis
KEGG pathway cti00626
Organism: Cupriavidus taiwanensis (Prokaryotes > Bacteria > Betaproteobacteria > Cupriavidus)
Genes are placed on KEGG's reference pathway by orthology. The organism may not use every step.
Class: Metabolism > Xenobiotics biodegradation and metabolism

## Reactions
  1-Hydroxymethylnaphthalene => 1-Naphthaldehyde. 1-Hydroxymethylnaphthalene + NAD+ <=> 1-Naphthaldehyde + NADH + H+ (R06917, EC 1.1.1.1). Catalysed by S-(hydroxymethyl)glutathione dehydrogenase / alcohol dehydrogenase: adhC (RALTA_B1113), RALTA_B2189.
  (2-Naphthyl)methanol => 2-Naphthaldehyde. (2-Naphthyl)methanol + NAD+ <=> 2-Naphthaldehyde + NADH + H+ (R06927, EC 1.1.1.1). Catalysed by S-(hydroxymethyl)glutathione dehydrogenase / alcohol dehydrogenase: adhC, RALTA_B2189.
